Organism: Ananas comosus
Source: MapMan bin assignment (PLAZA 5.0)

Genes assigned to this bin (6):
Aco004481, Aco009355, LOC109711553, LOC109715489, Aco013099, Aco019540

MapMan bin: Multi-process regulation > Rop-GTPase regulatory system > small GTPase (ROP)
Identifier: 27.4.1
Parent bin: Multi-process regulation > Rop-GTPase regulatory system
